AMP biosynthesis via salvage pathway in Adhaeribacter aerolatus

Class: Purine metabolism. Proteins placed by automatic annotation (unreviewed entries).

Sub-pathway: AMP from ADP
Step 1 of 1: adenylate kinase (EC 2.7.4.3). Genes: adk (AAE02nite_08610, A0A512AUE2)
  AMP + ATP = 2 ADP [RHEA:12973]
